A KEGG organism pathway
Organism: Candidatus Megaera polyxenophila (Prokaryotes > Bacteria > Alphaproteobacteria > Megaera)
Genes are placed on KEGG's reference pathway by orthology. The organism may not use every step.
Only part of this genome's gene assignments is listed here.

Reactions:
- Glycine => Ammonia. Glycine + Tetrahydrofolate + NAD+ <=> 5,10-Methylenetetrahydrofolate + Ammonia + CO2 + NADH + H+ (R01221, EC 1.4.1.27). Catalysed by dihydrolipoyl dehydrogenase: lpdA (N3Z16_00940), lpdA (N3Z16_08310).

This pathway is Glyoxylate and dicarboxylate metabolism - Candidatus Megaera polyxenophila.
KEGG pathway mpoy00630
Class: Metabolism > Carbohydrate metabolism
